# Nucleotide metabolism > purines > catabolism > allantoate amidohydrolase (AAH)

Organism: Eucalyptus grandis
Source: MapMan bin assignment (PLAZA 5.0)

Genes assigned to this bin (1):
- LOC104440608 (allantoate deiminase 2)

Identifier: 6.1.5.8
Parent bin: Nucleotide metabolism > purines > catabolism
